DTDP-L-rhamnose biosynthesis in Leptothrix cholodnii SP-6

Class: Carbohydrate biosynthesis. Proteins placed by automatic annotation (unreviewed entries).

Member: dTDP-4-dehydrorhamnose 3,5-epimerase (EC 5.1.3.13). Genes: Lcho_0622 (B1XZQ1)
  dTDP-4-dehydro-6-deoxy-alpha-D-glucose = dTDP-4-dehydro-beta-L-rhamnose [RHEA:16969]
Member: dTDP-4-dehydrorhamnose reductase (EC 1.1.1.133). Genes: Lcho_0620 (B1XZP9)
  dTDP-beta-L-rhamnose + NADP(+) = dTDP-4-dehydro-beta-L-rhamnose + NADPH + H(+) [RHEA:21796]
